Lipid metabolism > fatty acid biosynthesis > endoplasmic reticulum-localized fatty acid elongase (FAE) system
Secale cereale, MapMan bin assignment (PLAZA 5.0)

Identifier: 5.1.6
Parent bin: Lipid metabolism > fatty acid biosynthesis
Child terms with annotated genes: Lipid metabolism > fatty acid biosynthesis > endoplasmic reticulum-localized fatty acid elongase (FAE) system > fatty acid elongation complex (96); Lipid metabolism > fatty acid biosynthesis > endoplasmic reticulum-localized fatty acid elongase (FAE) system > very long chain fatty acid elongation (1)

Lipid metabolism > fatty acid biosynthesis > endoplasmic reticulum-localized fatty acid elongase (FAE) system > fatty acid elongation complex (96):
- GWHGASIY043406
- GWHGASIY032050
- GWHGASIY011241
- GWHGASIY001324
- GWHGASIY021940
- GWHGASIY036164
- GWHGASIY027326
- GWHGASIY011437
- GWHGASIY037387
- GWHGASIY000418
- GWHGASIY000409
- GWHGASIY042096
- GWHGASIY011035
- GWHGASIY018061
- GWHGASIY010811
- GWHGASIY025866
- GWHGASIY038359
- GWHGASIY021750
- GWHGASIY035481
- GWHGASIY023380
- GWHGASIY009561
- GWHGASIY024770
- GWHGASIY023882
- GWHGASIY009355
- GWHGASIY023698
- GWHGASIY002089
- GWHGASIY020526
- GWHGASIY009354
- GWHGASIY013402
- GWHGASIY011034
- GWHGASIY023893
- GWHGASIY023680
- GWHGASIY005292
- GWHGASIY017317
- GWHGASIY035641
- GWHGASIY011033
- GWHGASIY042259
- GWHGASIY006260
- GWHGASIY033628
- GWHGASIY024025
- GWHGASIY032811
- GWHGASIY023682
- GWHGASIY021744
- GWHGASIY004031
- GWHGASIY043102
- GWHGASIY033549
- GWHGASIY009287
- GWHGASIY020668
- GWHGASIY033627
- GWHGASIY020666
- GWHGASIY004650
- GWHGASIY035342
- GWHGASIY025747
- GWHGASIY038199
- GWHGASIY042485
- GWHGASIY017506
- GWHGASIY032048
- GWHGASIY022155
- GWHGASIY030810
- GWHGASIY021752
- GWHGASIY026644
- GWHGASIY021745
- GWHGASIY020523
- GWHGASIY001326
- GWHGASIY020669
- GWHGASIY015856
- GWHGASIY020525
- GWHGASIY013400
- GWHGASIY030287
- GWHGASIY021754
- GWHGASIY011242
- GWHGASIY009358
- GWHGASIY002138
- GWHGASIY004352
- GWHGASIY020667
- GWHGASIY000408
- GWHGASIY021749
- GWHGASIY039941
- GWHGASIY022530
- GWHGASIY000381
- GWHGASIY018302
- GWHGASIY019752
- GWHGASIY038476
- GWHGASIY009357
- GWHGASIY037823
- GWHGASIY006261
- GWHGASIY027327
- GWHGASIY021746
- GWHGASIY022015
- GWHGASIY031717
- GWHGASIY025958
- GWHGASIY036197
- GWHGASIY017585
- GWHGASIY043739
- GWHGASIY000425
- GWHGASIY043779

Lipid metabolism > fatty acid biosynthesis > endoplasmic reticulum-localized fatty acid elongase (FAE) system > very long chain fatty acid elongation (1):
- GWHGASIY010587
